Organism: Lolium perenne

Inferred computationally, by protein orthology, from the curated rice pathway; names of forms and residue numbers follow that pathway's proteins.

Steps (the source gives no order):

Step 1. Conversion of L-Glu to L-Asp
Reaction: L-Glu + OA => L-Asp + 2OG
Compartment: plastid stroma
Catalyst: aspartate aminotransferase, L-aspartate:2-oxoglutarate transaminase activity (EC 2.6.1.1)
Where:
  L-Glu = L-glutamate(1-)
  OA = oxaloacetate(2-)
  L-Asp = L-aspartate(1-)
  2OG = 2-oxoglutarate(2-)
  aspartate aminotransferase = any of LOC127343967, KYUSg_contig_1993.499, KYUSg_chr6.549, LOC127314098, KYUSg_chr1.34794
Follows, from another pathway: Asparaginase

Step 2. Formation of L-Asn catalyzed by asparagine synthase
Reaction: L-Gln + L-Asp + ATP + H2O => PPi + L-Glu + L-Asn + AMP
Compartment: cytosol
Catalyst: asparagine synthetase, asparagine synthase (glutamine-hydrolyzing) activity (EC 6.3.5.4)
Where:
  L-Gln = L-glutamine zwitterion
  L-Asn = L-asparagine zwitterion
  asparagine synthetase = any of LOC127300689, Homologues of asparagine synthetase
  Homologues of asparagine synthetase = any of KYUSg_chr4.39611, KYUSg_chr4.39626
Follows, from another pathway: Aspartate aminotransferase

Step 3. Formation of L-Asn catalyzed by aspartate-ammonia ligase
Reaction: L-Asp + NH3 + ATP => PPi + L-Asn + AMP
Compartment: cytosol
Catalyst: LOC127300689, aspartate-ammonia ligase activity (EC 6.3.1.1)

Participating genes (8): KYUSg_chr1.34794, KYUSg_chr4.39611, KYUSg_chr4.39626, KYUSg_chr6.549, KYUSg_contig_1993.499, LOC127300689, LOC127314098, LOC127343967

These steps make up the pathway: Asparagine biosynthesis
Plant Reactome R-LPR-1119553; GO: obsolete L-asparagine biosynthetic process from oxaloacetate (GO:0019266)

Parent pathway: Amino acid biosynthesis